Pathway: Ribosome biogenesis in eukaryotes - Grus americana (Whooping crane)
KEGG pathway game03008
Organism: Grus americana (Whooping crane) (Eukaryotes > Animals > Birds > other Neoaves)
Derived from the reference map by orthology, which does not show that the pathway is active here.
Only part of this genome's gene assignments is listed here.
Class: Genetic Information Processing > Translation

Ribosomes are the cellular factories responsible for making proteins. In eukaryotes, ribosome biogenesis involves the production and correct assembly of four rRNAs and about 80 ribosomal proteins. It requires hundreds of factors not present in the mature particle. In the absence of these proteins, ribosome biogenesis is stalled and cell growth is terminated even under optimal growth conditions. The primary pre-rRNA transcript is assembled into the 90S pre-ribosome, which contains both 40S and 60S assembly factors. Within this complex, the pre-rRNA is cleaved. pre-60S ribosomes are subjected to several sequential processing steps in the nucleoplasm involving numerous assembly intermediates before it is exported to the cytoplasm and matured into the 60S ribosomal subunit. The pre-40S ribosome is matured to the small ribosomal subunit in the cytoplasm by cleavage.

Genes
EIF6 (129214237): translation initiation factor 6 [K03264]
POP5 (129213998): ribonuclease P/MRP protein subunit POP5 [K03537; EC 3.1.26.5]
POP4 (129212204): ribonuclease P protein subunit POP4 [K03538; EC 3.1.26.5]
DROSHA (129202419): ribonuclease III [K03685; EC 3.1.26.3]
GTPBP4 (129203294): nucleolar GTP-binding protein [K06943]
RIOK1 (129202686): RIO kinase 1 [K07178; EC 2.7.11.1]
RIOK2 (129199762): RIO kinase 2 [K07179; EC 2.7.11.1]
NMD3 (129210214): 60S ribosomal export protein NMD3 [K07562]
NHP2 (129212773): H/ACA ribonucleoprotein complex subunit 2 [K11129]
DKC1 (129211815): H/ACA ribonucleoprotein complex subunit 4 [K11131; EC 5.4.99.-]
NOB1 (129212399): RNA-binding protein NOB1 [K11883]
XRN1 (129209803): 5'-3' exoribonuclease 1 [K12618; EC 3.1.13.-]
XRN2 (129204647): 5'-3' exoribonuclease 2 [K12619; EC 3.1.13.-]
SNU13 (129195332): U4/U6 small nuclear ribonucleoprotein SNU13 [K12845]
REXO2 (129196183): oligoribonuclease [K13288; EC 3.1.-.-]
NXF1 (129198753): nuclear RNA export factor [K14284]
NXT2 (129211626): NTF2-related export protein 1/2 [K14285]
XPO1 (129204892): exportin-1 [K14290]
RPP25L (129199633): ribonucleases P/MRP protein subunit RPP25 [K14525; EC 3.1.26.5]
RPP25 (129210664): ribonucleases P/MRP protein subunit RPP25 [K14525; EC 3.1.26.5]
EFL1 (129210888): ribosome assembly protein 1 [K14536; EC 3.6.5.-]
GNL2 (129195860): nuclear GTP-binding protein [K14537]
LSG1 (129210169): large subunit GTPase 1 [K14539; EC 3.6.1.-]
NOL6 (129199748): U3 small nucleolar RNA-associated protein 22 [K14544]
RRP7A (129212575): ribosomal RNA-processing protein 7 [K14545]
WDR43 (129205356): U3 small nucleolar RNA-associated protein 5 [K14546]
UTP4 (129212391): U3 small nucleolar RNA-associated protein 4 [K14548]
UTP15 (129199398): U3 small nucleolar RNA-associated protein 15 [K14549]
WDR75 (129208076): NET1-associated nuclear protein 1 (U3 small nucleolar RNA-associated protein 17) [K14552]
UTP18 (129214471): U3 small nucleolar RNA-associated protein 18 [K14553]
WDR36 (129199868): U3 small nucleolar RNA-associated protein 21 [K14554]
TBL3 (129213489): U3 small nucleolar RNA-associated protein 13 [K14555]
WDR3 (129213314): U3 small nucleolar RNA-associated protein 12 [K14556]
MPHOSPH10 (129210520): U3 small nucleolar RNA-associated protein MPP10 [K14559]
IMP3 (129204222): U3 small nucleolar ribonucleoprotein protein IMP3 [K14560]
FBL (129197029): rRNA 2'-O-methyltransferase fibrillarin [K14563; EC 2.1.1.-]
NOP56 (129206170): nucleolar protein 56 [K14564]
NOP58 (129208045): nucleolar protein 58 [K14565]
FCF1 (129206845): U3 small nucleolar RNA-associated protein 24 [K14566]
BMS1 (129208870): ribosome biogenesis protein BMS1 [K14569]
REXO1 (129197176): RNA exonuclease [K14570; EC 3.1.-.-]
REXO5 (129213212): RNA exonuclease [K14570; EC 3.1.-.-]
NVL (129204173): ribosome biogenesis ATPase [K14571]
SBDS (129215154): ribosome maturation protein SDO1 [K14574]
AK6 (129199453): adenylate kinase [K18532; EC 2.7.4.3]
